Organism: Danio rerio

Receptors in cell-cell communication lists:
- egfra: listed by ConnectomeDB2025; inferred from the human pair; PMID 10085134, 2466334

Ligand: areg